Organism: Ichthyobacterium seriolicida. Proteins placed by automatic annotation (unreviewed entries).

Sub-pathway: protein N(6)-(lipoyl)lysine from octanoyl-[acyl-carrier-protein]
Step 1 of 2: lipoyl(octanoyl) transferase (EC 2.3.1.181). Genes: lipB (JBKA6_0857, A0A1J1E6C2)
  octanoyl-[ACP] + L-lysyl-[protein] = N(6)-octanoyl-L-lysyl-[protein] + holo-[ACP] + H(+) [RHEA:17665]
Step 2 of 2: lipoyl synthase (EC 2.8.1.8). Genes: lipA (JBKA6_1180, A0A1J1DZ75)
  [[Fe-S] cluster scaffold protein carrying a second [4Fe-4S](2+) cluster] + N(6)-octanoyl-L-lysyl-[protein] + 2 oxidized [2Fe-2S]-[ferredoxin] + 2 S-adenosyl-L-methionine + 4 H(+) = [[Fe-S] cluster scaffold protein] + N(6)-[(R)-dihydrolipoyl]-L-lysyl-[protein] + 4 Fe(3+) + 2 hydrogen sulfide + 2 5'-deoxyadenosine + 2 L-methionine + 2 reduced [2Fe-2S]-[ferredoxin] [RHEA:16585]

Pathway: protein lipoylation via endogenous pathway (protein modification) in Ichthyobacterium seriolicida.
